Organism: Carboxydocella thermautotrophica 41, genome GCA_003054495.1 (Clostridia); 7 of 8 orthologous groups of one pathway present.

- UbiE, Ubiquinone/menaquinone biosynthesis C-methylase UbiE/MenG (COG2226): CTH_0584 (AVX30187.1, 200 aa), CTH_1018 (AVX30615.1, 211 aa), CTH_1039 (AVX30636.1, 193 aa), CTH_2612 (AVX32149.1, 240 aa)
- BioW, Pimeloyl-CoA synthetase (COG1424; EC 6.2.1.14): CTH_1528 (AVX31107.1, 255 aa)
- BioF, 7-keto-8-aminopelargonate synthetase (COG0156; EC 2.3.1.47): CTH_1526 (AVX31105.1, 390 aa)
- BioA, Adenosylmethionine-8-amino-7-oxononanoate aminotransferase (COG0161; EC 2.6.1.62): CTH_1527 (AVX31106.1, 453 aa)
- BioD, Dethiobiotin synthetase (COG0132; EC 6.3.3.3): CTH_1525 (AVX31104.1, 229 aa)
- BioB, Biotin synthase (COG0502; EC 2.8.1.6): CTH_1529 (AVX31108.1, 325 aa), CTH_2077 (AVX31642.1, 440 aa)
- BirA2, Biotin-protein ligase (COG0340; EC 6.3.4.15): CTH_0104 (AVX29731.1, 335 aa)
Not found in this genome: CypX (COG2124)

Pathway or system: Biotin biosynthesis.
